Lipid metabolism > lipid trafficking > endoplasmic reticulum-plastid lipid transfer > phospholipid transverse translocation > ALA-ALIS flippase complex
Tarenaya hassleriana, MapMan bin assignment (PLAZA 5.0)

Identifier: 5.8.2.1.1
Parent bin: Lipid metabolism > lipid trafficking > endoplasmic reticulum-plastid lipid transfer > phospholipid transverse translocation
Child terms with annotated genes: Lipid metabolism > lipid trafficking > endoplasmic reticulum-plastid lipid transfer > phospholipid transverse translocation > ALA-ALIS flippase complex > P4-type ATPase component ALA (13); Lipid metabolism > lipid trafficking > endoplasmic reticulum-plastid lipid transfer > phospholipid transverse translocation > ALA-ALIS flippase complex > regulatory component ALIS (5)

Lipid metabolism > lipid trafficking > endoplasmic reticulum-plastid lipid transfer > phospholipid transverse translocation > ALA-ALIS flippase complex > P4-type ATPase component ALA (13):
THA.LOC104826038 THA.LOC104819727 THA.LOC104823670 THA.LOC104821975 THA.LOC104813953 THA.LOC104816484 THA.LOC104815635 THA.LOC104805237 THA.LOC104825334 THA.LOC104812235 THA.LOC104810358 THA.LOC104806647 THA.LOC104824042

Lipid metabolism > lipid trafficking > endoplasmic reticulum-plastid lipid transfer > phospholipid transverse translocation > ALA-ALIS flippase complex > regulatory component ALIS (5):
THA.LOC104808137 THA.LOC104810274 THA.LOC104812384 THA.LOC104812867 THA.LOC104816993
